Organism: Haloarcula japonica DSM 6131. Proteins placed by automatic annotation (unreviewed entries).

Sub-pathway: L-threonine from L-aspartate
Step 1 of 5: aspartate kinase (EC 2.7.2.4). Genes: C444_01346 (M0LM05)
  L-aspartate + ATP = 4-phospho-L-aspartate + ADP [RHEA:23776]
Step 4 of 5: homoserine kinase (EC 2.7.1.39). Genes: thrB (C444_15258, M0L5A2)
  L-homoserine + ATP = O-phospho-L-homoserine + ADP + H(+) [RHEA:13985]

Not placed at a step:
Other members. Genes: C444_02496 (M0LMP7), C444_01326 (M0LNV3)

Pathway: L-threonine biosynthesis (amino-acid biosynthesis) in Haloarcula japonica DSM 6131.
